# Sphingolipid metabolism - Citrobacter braakii
KEGG pathway cbra00600
Organism: Citrobacter braakii (Prokaryotes > Bacteria > Enterobacteria > Citrobacter)
Derived from the reference map by orthology, which does not show that the pathway is active here.
Class: Metabolism > Lipid metabolism

Reactions
- Digalactosylceramide => Galactosylceramide. Digalactosylceramide + H2O <=> Galactosylceramide + D-Galactose (R04019, EC 3.2.1.22). Catalysed by alpha-galactosidase: A6J81_14925.
- Lactosylceramide => Glucosylceramide. Lactosylceramide + H2O <=> Glucosylceramide + D-Galactose (R03355, EC 3.2.1.23). Catalysed by beta-galactosidase: lacZ (A6J81_11525).
- alpha-D-Galactosyl-(1->4)-beta-D-galactosyl-(1->4)-beta-D-glucosyl-(1<->1)-ceramide => Lactosylceramide. alpha-D-Galactosyl-(1->4)-beta-D-galactosyl-(1->4)-beta-D-glucosyl-(1<->1)-ceramide + H2O <=> D-Galactose + Lactosylceramide (R03618, EC 3.2.1.22). Catalysed by alpha-galactosidase: A6J81_14925.
